Malonyl-CoA biosynthesis in Aliiroseovarius crassostreae

Class: Lipid metabolism. Proteins placed by automatic annotation (unreviewed entries).

Sub-pathway: malonyl-CoA from acetyl-CoA
Step 1 of 1: biotin carboxylase (EC 6.3.4.14). Genes: AKJ29_10320 (A0A0P7IWR2)
  N(6)-biotinyl-L-lysyl-[protein] + hydrogencarbonate + ATP = N(6)-carboxybiotinyl-L-lysyl-[protein] + ADP + phosphate + H(+) [RHEA:13501]
Step 1 of 1: acetyl-CoA carboxytransferase (EC 2.1.3.15). Genes: accD (AKJ29_06800, A0A0N8IC62), accA (AKJ29_06640, A0A0P7IL22)
  N(6)-carboxybiotinyl-L-lysyl-[protein] + acetyl-CoA = N(6)-biotinyl-L-lysyl-[protein] + malonyl-CoA [RHEA:54728]
